KBase model GCF_000186885.1: Amino sugar and nucleotide sugar metabolism
Organism: Desulfobulbus propionicus DSM 2032
7 reactions and 12 genes.
The model file names no subsystems; reactions are grouped by the subsystem or pathway that their identifiers have in BiGG, VMH, KEGG or MetaCyc, so a group may be only a fragment of its pathway.

1. UDP-N-acetylmuramate:NADP+ oxidoreductase (rxn02285_c0), EC 1.1.1.158, 1.3.1.98
   NADP + UDP-MurNAc <=> NADPH + H+ + UDP-N-acetylglucosamine enolpyruvate  (cytosol)
   Genes: DESPR_RS03415
   KEGG R03192

2. Phosphoenolpyruvate:UDP-N-acetyl-D-glucosamine 1-carboxyvinyl-transferase (rxn00461_c0), EC 2.5.1.7
   UDP-N-acetylglucosamine + Phosphoenolpyruvate <=> Phosphate + UDP-N-acetylglucosamine enolpyruvate  (cytosol)
   Genes: DESPR_RS12385
   KEGG R00660

3. chitobiose N-acetylglucosaminohydrolase (rxn00016_c0), EC 3.2.1.52
   H2O + Chitobiose => 2 N-Acetyl-D-glucosamine  (cytosol)
   Genes: DESPR_RS07815
   KEGG R00022

4. Acetyl-CoA:D-glucosamine-1-phosphate N-acetyltransferase (rxn03638_c0), EC 2.3.1.157
   Acetyl-CoA + D-Glucosamine1-phosphate => CoA + H+ + N-Acetyl-D-glucosamine1-phosphate  (cytosol)
   Genes: DESPR_RS04240 and DESPR_RS13070
   KEGG R05332

5. UTP:N-acetyl-alpha-D-glucosamine-1-phosphate uridylyltransferase (rxn00293_c0), EC 2.7.7.23
   UTP + N-Acetyl-D-glucosamine1-phosphate <=> PPi + UDP-N-acetylglucosamine  (cytosol)
   Genes: DESPR_RS04240 and DESPR_RS13070
   KEGG R00416

6. UDP-N-acetyl-D-glucosamine 4-epimerase (rxn00295_c0), EC 5.1.3.2, 5.1.3.7
   UDP-N-acetylglucosamine <=> UDP-N-acetyl-D-galactosamine  (cytosol)
   Genes: DESPR_RS03505 and DESPR_RS15975 and DESPR_RS02600 and DESPR_RS12355 and DESPR_RS13180 and DESPR_RS03535
   KEGG R00418

7. D-Glucosamine 1-phosphate 1,6-phosphomutase (rxn01485_c0), EC 5.4.2.10
   D-Glucosamine1-phosphate <=> D-Glucosamine phosphate  (cytosol)
   Genes: DESPR_RS05210
   KEGG R02060

Genes: DESPR_RS03505, DESPR_RS15975, DESPR_RS02600, DESPR_RS12355, DESPR_RS13180, DESPR_RS03535, DESPR_RS03415, DESPR_RS12385, DESPR_RS07815, DESPR_RS04240, DESPR_RS13070, DESPR_RS05210